Virion - Rotavirus - Delphinapterus leucas (beluga whale)
KEGG pathway dle03271
Organism: Delphinapterus leucas (beluga whale) (Eukaryotes > Animals > Mammals > Artiodactyla)
Derived from the reference map by orthology, which does not show that the pathway is active here.
Class: Genetic Information Processing > Information processing in viruses

## Genes
ITGB1 (111178037): integrin beta-1 [K05719]
ITGA2 (111186789): integrin alpha-2 [K06481]
